Organism: Molothrus ater. Proteins placed by automatic annotation (unreviewed entries).

Sub-pathway: lanosterol from farnesyl diphosphate
Step 1 of 3: squalene synthase (EC 2.5.1.21). Genes: Fdft1 (MOLATE_R15723, A0A7L3VJ17)
  2 (2E,6E)-farnesyl diphosphate + NADPH + H(+) = squalene + 2 diphosphate + NADP(+) [RHEA:32295]
  2 (2E,6E)-farnesyl diphosphate + NADH + H(+) = squalene + 2 diphosphate + NAD(+) [RHEA:32299]
  presqualene diphosphate + NADPH + H(+) = squalene + diphosphate + NADP(+) [RHEA:22232]
  presqualene diphosphate + NADH + H(+) = squalene + diphosphate + NAD(+) [RHEA:22228]
  2 (2E,6E)-farnesyl diphosphate = presqualene diphosphate + diphosphate [RHEA:22672]
Step 2 of 3: squalene monooxygenase (EC 1.14.14.17). Genes: Sqle (MOLATE_R06468, A0A7L3VAJ4)
  squalene + reduced [NADPH--hemoprotein reductase] + O2 = (S)-2,3-epoxysqualene + oxidized [NADPH--hemoprotein reductase] + H2O + H(+) [RHEA:25282]

Pathway: lanosterol biosynthesis (terpene metabolism) in Molothrus ater.
